Organism: Gallus gallus

Ligands in cell-cell communication lists:
- CNTN2 (Contactin-2): listed by ConnectomeDB2025; inferred from the human pair; PMID 27621318

Receptor: CNTNAP2